Organism: Erigeron canadensis
Source: MapMan bin assignment (PLAZA 5.0)

Genes assigned to this bin (2):
- ECA232G4796
- ECA240G4532

MapMan bin: Clade-specific metabolism > Brassicaceae > glucosinolate biosynthesis > methylthioalkylmalate dehydrogenase (IPMDH)
Identifier: 30.1.1.4
Parent bin: Clade-specific metabolism > Brassicaceae > glucosinolate biosynthesis
